Protein lipoylation via exogenous pathway in Ornithinibacillus caprae

Class: Protein modification. Proteins placed by automatic annotation (unreviewed entries).

Sub-pathway: protein N(6)-(lipoyl)lysine from lipoate
Step 1 of 2: lipoate--protein ligase (EC 6.3.1.20). Genes: GMD78_17170 (A0A6N8FMW9)
  L-lysyl-[lipoyl-carrier protein] + (R)-lipoate + ATP = N(6)-[(R)-lipoyl]-L-lysyl-[lipoyl-carrier protein] + AMP + diphosphate + H(+) [RHEA:49288]
